# TGF-beta signaling pathway - Bos javanicus (banteng)
KEGG pathway bjv04350
Organism: Bos javanicus (banteng) (Eukaryotes > Animals > Mammals > Artiodactyla)
Projected from a reference pathway through KEGG orthologs, so not all of it need apply to this organism.
Only part of this genome's gene assignments is listed here.
Class: Environmental Information Processing > Signal transduction

The transforming growth factor-beta (TGF-beta) family members, which include TGF-betas, activins and bone morphogenetic proteins (BMPs), are structurally related secreted cytokines found in species ranging from worms and insects to mammals. A wide spectrum of cellular functions such as proliferation, apoptosis, differentiation and migration are regulated by TGF-beta family members. TGF-beta family member binds to the Type II receptor and recruits Type I, whereby Type II receptor phosphorylates and activates Type I. The Type I receptor, in turn, phosphorylates receptor-activated Smads ( R-Smads: Smad1, Smad2, Smad3, Smad5, and Smad8). Once phosphorylated, R-Smads associate with the co-mediator Smad, Smad4, and the heteromeric complex then translocates into the nucleus. In the nucleus, Smad complexes activate specific genes through cooperative interactions with other DNA-binding and coactivator (or co-repressor) proteins.

Interactions and regulation (reference wiring, genes placed by orthology):
Key: -> activation, -| inhibition, => induced expression, =| repressed expression, --- binding, -+- dissociation, ..> indirect effect, -/- lost interaction, ... state change.
BMP2/BMP4/BMP6 -> BMPR1A
BMPR1A -> SMAD1/SMAD5 (phosphorylation)
BMPR1A --- BMPR2/ACVR2A; HJV
the complex of SMAD4 + SMAD1/SMAD5 => HAMP
Fe3+ -> TFRC
TFRC -> the complex of TFR2 + HFE
the complex of TFR2 + HFE --- HJV
RGMA --- BMPR1A
SMAD1/SMAD5 -> SMAD4
HFE --- TFR2
GREM1 -| BMP2 group (BMP2, BMP4, BMP5, BMP6, BMP7, BMP8B, BMP8A, GDF5, GDF6, GDF7, AMH)
BMP2 group -> BMPR2/AMHR2
NBL1 -| BMP2 group
CHRD -| BMP2 group
BMP2/BMP4 -> BMPR1A
NOG -| BMP2 group
BAMBI -| BMPR1A
the complex of SMAD4 + SMAD1/SMAD5 => ID2/ID4
MAPK1/MAPK3 -| SMAD1/SMAD5; SMAD2/SMAD3
SMAD2/SMAD3 -> SMAD4
TMEM53/133246386 [TMEM53] -| SMAD1/SMAD5
THBS1 -| LTBP1
LTBP1 -| TGFB2/TGFB3
TGFB2/TGFB3 -> TGFBR2
TGFBR2 -> RHOA; PPP2R1A group (PPP2R1A, PPP2R1B, PPP2CB, PPP2CA, 133241970 [PPP2R1], 133241971 [PPP2R1], 133230626 [PPP2C])
PPP2R1A group -> RPS6KB1/RPS6KB2 (dephosphorylation)
RHOA -> ROCK1
DCN -| TGFB2/TGFB3
IFNG -> SMAD6 (indirect effect)
SMAD6 -| SMAD2/SMAD3; SMAD1/SMAD5
TNF -> SMAD6 (indirect effect)
ZFYVE9/ZFYVE16 -+- SMAD2/SMAD3
the complex of SMAD4 + SMAD2/SMAD3 -> the complex of TFDP1 + E2F4/E2F5/133236148 [E2F4_5] + RBL1
the complex of TFDP1 + E2F4/E2F5/133236148 [E2F4_5] + RBL1 =| MYC
MYC -| CDKN2B
CUL1/133246788 [CUL1] -| SMAD2/SMAD3
SKI --- the complex of NCOR1 + SKIL + HDAC1/HDAC2 + SIN3A
the complex of SKI + NCOR1 + SKIL + HDAC1/HDAC2 + SIN3A -| SMAD4
FMOD -| TGFB2/TGFB3
EMP3 --- TGFBR2
LRRC32/NRROS -> TGFB2/TGFB3 (binding/association)
the complex of SP1 + CREBBP/EP300 => CDKN2B
FST -| INHBA/INHBC/INHBE
INHBA/INHBC/INHBE -> ACVR2A/ACVR2B
INHBA/INHBC/INHBE -| TGFB2/TGFB3; NODAL
NODAL -> ACVR2A/ACVR2B
IGSF1 -| ACVR1B
ACVR1B -> SMAD2/SMAD3 (phosphorylation)
BAMBI -| ACVR1B
ACVR1B/ACVR1C -> SMAD2/SMAD3 (phosphorylation)
the complex of SMAD4 + SMAD2/SMAD3 => PITX2

Genes:
TNF (133236889): tumor necrosis factor superfamily, member 2 [K03156]
CUL1 (133246598): cullin 1 [K03347]
133246788: cullin 1 [K03347]
PPP2R1A (133229678): serine/threonine-protein phosphatase 2A regulatory subunit A [K03456]
133241970: serine/threonine-protein phosphatase 2A regulatory subunit A [K03456]
133241971: serine/threonine-protein phosphatase 2A regulatory subunit A [K03456]
PPP2R1B (133261717): serine/threonine-protein phosphatase 2A regulatory subunit A [K03456]
MAPK1 (133229177): mitogen-activated protein kinase 1/3 [K04371; EC 2.7.11.24]
MAPK3 (133238450): mitogen-activated protein kinase 1/3 [K04371; EC 2.7.11.24]
MYC (133260342): Myc proto-oncogene protein [K04377]
133230626: serine/threonine-protein phosphatase 2A catalytic subunit [K04382; EC 3.1.3.16]
PPP2CB (133239965): serine/threonine-protein phosphatase 2A catalytic subunit [K04382; EC 3.1.3.16]
PPP2CA (133251273): serine/threonine-protein phosphatase 2A catalytic subunit [K04382; EC 3.1.3.16]
TGFBR2 (133234995): TGF-beta receptor type-2 [K04388; EC 2.7.11.30]
CREBBP (133238183): E1A/CREB-binding protein [K04498; EC 2.3.1.48]
EP300 (133248436): E1A/CREB-binding protein [K04498; EC 2.3.1.48]
SMAD2 (133237722): mothers against decapentaplegic homolog 2 [K04500]
SMAD4 (133237750): mothers against decapentaplegic homolog 4 [K04501]
RHOA (133235749): Ras homolog gene family, member A [K04513]
ROCK1 (133237593): Rho-associated protein kinase 1 [K04514; EC 2.7.11.39]
NCOR1 (133231432): nuclear receptor co-repressor 1 [K04650]
CHRD (133246035): chordin [K04657]
NOG (133231651): noggin [K04658]
DCN (133247212): decorin [K04660]
FST (133233598): follistatin [K04661]
BMP4 (133254724): bone morphogenetic protein 4 [K04662]
BMP5 (133236048): bone morphogenetic protein 5 [K04663]
GDF5 (133259649): growth differentiation factor 5 [K04664]
AMH (133250936): anti-mullerian hormone [K04665]
NODAL (133240438): nodal [K04666]
INHBA (133246322): inhibin beta A chain [K04667]
ACVR2A (133260276): activin receptor type-2A [K04670; EC 2.7.11.30]
BMPR2 (133227331): bone morphogenetic protein receptor type-2 [K04671; EC 2.7.11.30]
AMHR2 (133247302): anti-mullerian hormone receptor type-2 [K04672; EC 2.7.11.30]
BMPR1A (133240543): bone morphogenetic protein receptor type-1A [K04673; EC 2.7.11.30]
SMAD1 (133228552): mothers against decapentaplegic homolog 1 [K04676]
SMAD6 (133255667): mothers against decapentaplegic homolog 6 [K04677]
ZFYVE9 (133244586): MAD, mothers against decapentaplegic interacting protein [K04679]
ZFYVE16 (133251620): MAD, mothers against decapentaplegic interacting protein [K04679]
RBL1 (133259688): retinoblastoma-like protein 1 [K04681]
E2F4 (133230298): transcription factor E2F4/5 [K04682]
133236148: transcription factor E2F4/5 [K04682]
E2F5 (133260770): transcription factor E2F4/5 [K04682]
TFDP1 (133258647): transcription factor Dp-1 [K04683]
SP1 (133247300): transcription factor Sp1 [K04684]
CDKN2B (133252495): cyclin-dependent kinase inhibitor 2B [K04685]
PITX2 (133249254): paired-like homeodomain transcription factor 2 [K04686]
IFNG (133247575): interferon gamma [K04687]
RPS6KB1 (133231708): ribosomal protein S6 kinase beta [K04688; EC 2.7.11.1]
RPS6KB2 (133241528): ribosomal protein S6 kinase beta [K04688; EC 2.7.11.1]
HDAC1 (133231116): histone deacetylase 1/2 [K06067; EC 3.5.1.98]
HDAC2 (133253821): histone deacetylase 1/2 [K06067; EC 3.5.1.98]
TFRC (133244408): transferrin receptor [K06503]
FBN1 (133254687): fibrillin 1 [K06825]
FMOD (133227446): fibromodulin [K08121]
BAMBI (133259141): BMP and activin membrane-bound inhibitor [K10162]
SIN3A (133234355): paired amphipathic helix protein Sin3a [K11644]
TGFB2 (133227587): transforming growth factor beta-2 [K13376]
TGFB3 (133254999): transforming growth factor beta-3 [K13377]
ACVR1B (133247354): activin receptor type-1B [K13567; EC 2.7.11.30]
ACVR1C (133259672): activin receptor type-1C [K13568; EC 2.7.11.30]
ACVR2B (133235065): activin receptor type-2B [K13596; EC 2.7.11.30]
BMP6 (133236734): bone morphogenetic protein 6 [K16620]
BMP7 (133259497): bone morphogenetic protein 7 [K16621]
BMP8B (133244786): bone morphogenetic protein 8 [K16622]
BMP8A (133244797): bone morphogenetic protein 8 [K16622]
SMAD5 (133251305): mothers against decapentaplegic homolog 5 [K16790]
THBS1 (133256039): thrombospondin 1 [K16857]
ID2 (133257473): DNA-binding protein inhibitor ID2 [K17693]
ID4 (133236634): DNA-binding protein inhibitor ID4 [K17695]
SKIL (133247407): Ski-like protein [K18499]
NBL1 (133234392): neuroblastoma suppressor of tumorigenicity 1 [K19558]
LTBP1 (133256871): latent transforming growth factor beta binding protein 1 [K19559]
GDF6 (133260699): growth differentiation factor 6 [K20012]
GDF7 (133257383): growth differentiation factor 7 [K20013]
BMP2 (133259313): bone morphogenetic protein 2 [K21283]
INHBC (133247659): inhibin beta C chain [K22688]
INHBE (133247648): inhibin beta E chain [K22689]
RGMA (133234119): repulsive guidance molecule A [K23096]
HJV (133242370): hemojuvelin [K23100]
HAMP (133230480): hepcidin [K23106]
GREM1 (133256008): gremlin [K23318]
SMAD3 (133255670): mothers against decapentaplegic homolog 3 [K23605]
TFR2 (133238699): transferrin receptor protein 2 [K23910]
IGSF1 (133242147): immunoglobulin superfamily member 1 [K26168]
EMP3 (133230891): epithelial membrane protein 3 [K26257]
LRRC32 (133226884): transforming growth factor beta activator LRRC32 [K26316]
NRROS (133244538): transforming growth factor beta activator LRRC33 [K26317]
SKI (133227354): Ski oncogene [K26503]
HFE (133236969): hereditary hemochromatosis protein [K26535]
TMEM53 (133244674): transmembrane protein 53 [K28359]
133246386: transmembrane protein 53 [K28359]
